A KEGG organism pathway
Organism: Magnetospira sp. QH-2 (Prokaryotes > Bacteria > Alphaproteobacteria > Magnetospira)
Derived from the reference map by orthology, which does not show that the pathway is active here.

## Interactions and regulation (reference wiring, genes placed by orthology)
Key: -> activation, -| inhibition, => induced expression, =| repressed expression, --- binding, -+- dissociation, ..> indirect effect, -/- lost interaction, ... state change.
dnaA => MGMAQ_0472 [gcrA]; dnaB
MGMAQ_0472 [gcrA] => ctrA
MGMAQ_0472 [gcrA] =| dnaB
ctrA => divK/MGMAQ_3399 [divK]; MGMAQ_0847 [ftsQ]; ftsZ; ftsA; ftsW; murG; ccrM; pilA; MGMAQ_3332 [pleD]
divK/MGMAQ_3399 [divK] -| MGMAQ_2217 [cckA]
MGMAQ_2217 [cckA] -> MGMAQ_2193 [chpT] (phosphorylation)
MGMAQ_2193 [chpT] -> ctrA (phosphorylation)
lon -| ccrM
the complex of clpP + clpX -| ctrA

## Genes
lon (MGMAQ_1987): ATP-dependent protease La [K01338; EC 3.4.21.53]
clpP (MGMAQ_1989): ATP-dependent Clp protease proteolytic subunit (Endopeptidase Clp) [K01358; EC 3.4.21.92]
dnaA (MGMAQ_0001): Chromosomal replication initiator protein dnaA [K02313]
dnaB (MGMAQ_2573): Replicative DNA helicase [K02314; EC 5.6.2.3]
MGMAQ_3332: Response regulator receiver modulated diguanylate cyclase [K02488; EC 2.7.7.65]
murG (MGMAQ_0851): GT28 : UDP-N-acetylglucosamine:N-acetylmuramyl-(pentapeptide) pyrophosphoryl-undecaprenol N-acetylglucosamine transferase [K02563; EC 2.4.1.227]
pilA (MGMAQ_1638): Component of type IV pilus [K02651]
ftsZ (MGMAQ_0845): cell division protein FtsZ, GTP binding domain [K03531]
clpX (MGMAQ_1988): ATP-dependent Clp protease ATP-binding subunit clpX [K03544]
ftsW (MGMAQ_0852): essential cell division protein (stabilizes FtsZ ring) [K03588; EC 2.4.99.28]
MGMAQ_0847: Putative Cell division protein FtsQ [K03589]
ftsA (MGMAQ_0846): cell division protein with ATPase domain, involved in recruitment of FtsK to Z ring [K03590]
divK (MGMAQ_3333): Polar-differentiation response regulator divK [K11443]
MGMAQ_3399: putative response regulator receiver protein(similar to polar-differentiation response regulator divK from Brucella abortus) [K11443]
MGMAQ_2089: Putative membrane-associated zinc metallopeptidase, Peptidase M50 [K11749; EC 3.4.24.-]
ccrM (MGMAQ_3513): Modification methylase BabI [K13581; EC 2.1.1.72]
MGMAQ_0472: GcrA cell cycle regulator [K13583]
ctrA (MGMAQ_2165): Two-component cell cycle transcriptional regulator ctrA [K13584]
MGMAQ_2217: Putative histidine kinase with PAS 4 domain and response regulator receiver domain [K13587; EC 2.7.13.3]
MGMAQ_2193: Conserved protein of unknown function [K13588]

The pathway described above: Cell cycle - Caulobacter - Magnetospira sp. QH-2
KEGG pathway magq04112
Class: Cellular Processes > Cell growth and death
